A KEGG organism pathway
Organism: Thiosulfativibrio zosterae (Prokaryotes > Bacteria > other Gammaproteobacteria > Thiosulfativibrio)
Derived from the reference map by orthology, which does not show that the pathway is active here.

Interactions and regulation (reference wiring, genes placed by orthology):
THMIRHAT_08000 [cheA]/THMIRHAT_09010 [cheA] activates cheY_1 group (cheY_1, cheY_2, cheY_3, cheY_4, THMIRHAT_02090 [cheY], THMIRHAT_06580 [cheY], THMIRHAT_08990 [cheY]), cheB1 group (cheB1, THMIRHAT_02650 [cheBR], THMIRHAT_03760 [cheBR], THMIRHAT_18910 [cheBR], THMIRHAT_23090 [cheBR]) and THMIRHAT_08080 [cheV]/THMIRHAT_13880 [cheV] by phosphorylation.
cheB1 group activates and inhibits tsr_1 group (tsr_1, tsr_2, tsr_3, mcp, mcpA, tsr_4, THMIRHAT_00360 [mcp], THMIRHAT_00370 [mcp], THMIRHAT_00560 [mcp], THMIRHAT_00950 [mcp], THMIRHAT_01620 [mcp], THMIRHAT_01840 [mcp], THMIRHAT_01970 [mcp], THMIRHAT_02590 [mcp], THMIRHAT_02930 [mcp], THMIRHAT_03100 [mcp], THMIRHAT_03660 [mcp], THMIRHAT_05100 [mcp], THMIRHAT_06590 [mcp], THMIRHAT_08840 [mcp], THMIRHAT_14230 [mcp], THMIRHAT_14800 [mcp], THMIRHAT_15460 [mcp], THMIRHAT_18450 [mcp], THMIRHAT_19530 [mcp], THMIRHAT_19750 [mcp], THMIRHAT_21400 [mcp], THMIRHAT_21570 [mcp], THMIRHAT_22100 [mcp]) and THMIRHAT_23520 [aer] by demethylation.
THMIRHAT_23520 [aer] activates the complex of cheW_1 group (cheW_1, cheW_2, cheW-1, cheW_3, THMIRHAT_09020 [cheW]) + THMIRHAT_08000 [cheA]/THMIRHAT_09010 [cheA].
tsr_1 group activates the complex of cheW_1 group + THMIRHAT_08000 [cheA]/THMIRHAT_09010 [cheA].
cheY_1 group acts indirectly on the complex of fliN + fliM + fliG.
cheY_1 group dissociates from THMIRHAT_02080 [cheC].
THMIRHAT_02080 [cheC] binds cheD1.
cheD1 activates tsr_1 group and THMIRHAT_23520 [aer].
The complex of fliN + fliM + fliG acts indirectly on the complex of motA_1 group (motA_1, motA_2, motA_3, THMIRHAT_17850 [motA]) + motB_1 group (motB_1, motB_2, THMIRHAT_08860 [motB], THMIRHAT_17840 [motB], THMIRHAT_19770 [motB]).
cheR group (cheR, THMIRHAT_02650 [cheBR], THMIRHAT_03760 [cheBR], THMIRHAT_18910 [cheBR], THMIRHAT_23090 [cheBR]) activates and inhibits tsr_1 group and THMIRHAT_23520 [aer] by methylation.
THMIRHAT_09000 [cheZ] inhibits cheY_1 group by dephosphorylation.
fliN inhibits cheY_1 group by dephosphorylation.

Genes:
tsr_1 (THMIRHAT_00170): chemotaxis protein [K03406]
THMIRHAT_00360: hypothetical protein [K03406]
THMIRHAT_00370: hypothetical protein [K03406]
THMIRHAT_00560: hypothetical protein [K03406]
THMIRHAT_00950: hypothetical protein [K03406]
THMIRHAT_01620: hypothetical protein [K03406]
tsr_2 (THMIRHAT_01780): chemotaxis protein [K03406]
THMIRHAT_01840: hypothetical protein [K03406]
THMIRHAT_01970: hypothetical protein [K03406]
THMIRHAT_02590: hypothetical protein [K03406]
THMIRHAT_02930: hypothetical protein [K03406]
THMIRHAT_03100: hypothetical protein [K03406]
THMIRHAT_03660: hypothetical protein [K03406]
THMIRHAT_05100: hypothetical protein [K03406]
THMIRHAT_06590: hypothetical protein [K03406]
tsr_3 (THMIRHAT_06630): chemotaxis protein [K03406]
THMIRHAT_08840: hypothetical protein [K03406]
mcp (THMIRHAT_10520): chemotaxis protein [K03406]
THMIRHAT_14230: hypothetical protein [K03406]
THMIRHAT_14800: hypothetical protein [K03406]
THMIRHAT_15460: hypothetical protein [K03406]
THMIRHAT_18450: hypothetical protein [K03406]
THMIRHAT_19530: hypothetical protein [K03406]
THMIRHAT_19750: hypothetical protein [K03406]
THMIRHAT_21400: hypothetical protein [K03406]
THMIRHAT_21570: hypothetical protein [K03406]
THMIRHAT_22100: hypothetical protein [K03406]
mcpA (THMIRHAT_23440): methyl-accepting chemotaxis protein [K03406]
tsr_4 (THMIRHAT_23470): methyl-accepting chemotaxis protein [K03406]
THMIRHAT_23520: hypothetical protein [K03776]
THMIRHAT_08000: chemotaxis protein CheA [K03407; EC 2.7.13.3]
THMIRHAT_09010: chemotaxis protein CheA [K03407; EC 2.7.13.3]
cheW_1 (THMIRHAT_02620): chemotaxis protein CheW [K03408]
THMIRHAT_09020: chemotaxis protein CheW [K03408]
cheW_2 (THMIRHAT_10480): chemotaxis protein CheW [K03408]
cheW-1 (THMIRHAT_12140): chemotaxis protein CheW [K03408]
cheW_3 (THMIRHAT_23460): chemotaxis protein CheW [K03408]
THMIRHAT_02090: hypothetical protein [K03413]
THMIRHAT_06580: hypothetical protein [K03413]
THMIRHAT_08990: response regulator [K03413]
cheY_1 (THMIRHAT_10470): Fis family transcriptional regulator [K03413]
cheY_2 (THMIRHAT_15450): Fis family transcriptional regulator [K03413]
cheY_3 (THMIRHAT_21950): response regulator [K03413]
cheY_4 (THMIRHAT_23480): Fis family transcriptional regulator [K03413]
THMIRHAT_02080: hypothetical protein [K03410]
THMIRHAT_09000: hypothetical protein [K03414]
cheB1 (THMIRHAT_10510): chemotaxis response regulator protein-glutamate methylesterase of group 1 operon [K03412; EC 3.1.1.61, 3.5.1.44]
THMIRHAT_02650: hypothetical protein [K13924; EC 2.1.1.80, 3.1.1.61]
THMIRHAT_03760: chemotaxis protein CheR [K13924; EC 2.1.1.80, 3.1.1.61]
THMIRHAT_18910: chemotaxis protein CheR [K13924; EC 2.1.1.80, 3.1.1.61]
THMIRHAT_23090: hypothetical protein [K13924; EC 2.1.1.80, 3.1.1.61]
THMIRHAT_08080: chemotaxis protein [K03415]
THMIRHAT_13880: chemotaxis protein CheV [K03415]
cheD1 (THMIRHAT_07990): putative chemoreceptor glutamine deamidase CheD 1 [K03411; EC 3.5.1.44]
cheR (THMIRHAT_10500): chemotaxis protein methyltransferase [K00575; EC 2.1.1.80]
fliG (THMIRHAT_08790): flagellar motor switch protein FliG [K02410]
fliM (THMIRHAT_08880): flagellar motor switch protein FliM [K02416]
fliN (THMIRHAT_08890): flagellar motor switch protein FliN [K02417]
motA_1 (THMIRHAT_08850): flagellar motor protein MotA [K02556]
THMIRHAT_17850: flagellar motor protein PomA [K02556]
motA_2 (THMIRHAT_19670): flagellar motor protein MotA [K02556]
motA_3 (THMIRHAT_19780): motility protein A [K02556]
THMIRHAT_08860: hypothetical protein [K02557]
THMIRHAT_17840: hypothetical protein [K02557]
motB_1 (THMIRHAT_19660): flagellar motor protein MotD [K02557]
motB_2 (THMIRHAT_19760): chemotaxis protein MotB [K02557]
THMIRHAT_19770: hypothetical protein [K02557]

The pathway described above: Bacterial chemotaxis - Thiosulfativibrio zosterae
KEGG pathway tzo02030
Class: Cellular Processes > Cell motility

Chemotaxis is the process by which cells sense chemical gradients in their environment and then move towards more favorable conditions. In chemotaxis, events at the receptors control autophosphorylation of the CheA histidine kinase, and the phosphohistidine is the substrate for the response regulator CheY, which catalyzes the transfer of the phosphoryl group to a conserved aspartate. The resulting CheY-P can interact with the switch mechanism in the motor. This interaction causes a change in behavior, such as in direction or speed of rotation of flagella.
